Organism: Streptomyces lincolnensis. Proteins placed by automatic annotation (unreviewed entries).

Sub-pathway: 2-amino-4-hydroxy-6-hydroxymethyl-7,8-dihydropteridine diphosphate from 7,8-dihydroneopterin triphosphate
Step 3 of 4: dihydroneopterin aldolase (EC 4.1.2.25). Genes: SLINC_4761 (A0A1B1MED3)
  7,8-dihydroneopterin = 6-hydroxymethyl-7,8-dihydropterin + glycolaldehyde [RHEA:10540]
Step 4 of 4: 2-amino-4-hydroxy-6-hydroxymethyldihydropteridine diphosphokinase (EC 2.7.6.3). Genes: SLINC_4762 (A0A1B1MEE6)
  6-hydroxymethyl-7,8-dihydropterin + ATP = (7,8-dihydropterin-6-yl)methyl diphosphate + AMP + H(+) [RHEA:11412]

Not placed at a step:
Other members. Genes: SLINC_5523 (A0A1B1MGV9)

Pathway: tetrahydrofolate biosynthesis (cofactor biosynthesis) in Streptomyces lincolnensis.
